A KEGG organism pathway
Organism: Alloalcanivorax xenomutans (Prokaryotes > Bacteria > other Gammaproteobacteria > Alloalcanivorax)
The steps and any description are KEGG's general ones. This genome's genes are matched to them by orthology.

[Reactions]
  L-Selenocysteine => L-Alanine + Hydrogen selenide. L-Selenocysteine + Reduced acceptor <=> Hydrogen selenide + L-Alanine + Acceptor (R03599, EC 4.4.1.16). Catalysed by cysteine desulfurase / selenocysteine lyase: P40_05670.
  Hydrogen selenide => Selenophosphoric acid. ATP + Hydrogen selenide + H2O <=> AMP + Selenophosphoric acid + Orthophosphate (R03595, EC 2.7.9.3). Catalysed by selenide, water dikinase: P40_06740.
  Selenate => Adenylyl selenate. ATP + Selenate <=> Diphosphate + Adenylyl selenate (R04929, EC 2.7.7.4). Catalysed by sulfate adenylyltransferase: sat (P40_16720).
  Selenohomocysteine => L-Selenomethionine. Selenohomocysteine + 5-Methyltetrahydropteroyltri-L-glutamate <=> L-Selenomethionine + Tetrahydropteroyltri-L-glutamate (R09365, EC 2.1.1.13, 2.1.1.14). Catalysed by 5-methyltetrahydrofolate--homocysteine methyltransferase: P40_10705; 5-methyltetrahydropteroyltriglutamate--homocysteine methyltransferase: P40_07320.
  L-Selenomethionine => Selenomethionyl-tRNA(Met). ATP + L-Selenomethionine + tRNA(Met) <=> AMP + Diphosphate + Selenomethionyl-tRNA(Met) (R04773, EC 6.1.1.10). Catalysed by methionyl-tRNA synthetase: metG (P40_13720).
  Selenite => Hydrogen selenide. Hydrogen selenide + 3 NADP+ + 3 H2O <=> Selenite + 3 NADPH + 5 H+ (R03596, EC 1.8.1.9). Catalysed by thioredoxin reductase (NADPH): P40_09470.
  Methylselenic acid => Methaneselenol. 2 NADPH + 2 H+ + Methylselenic acid <=> 2 NADP+ + 2 H2O + Methaneselenol (R09372, EC 1.8.1.9). Catalysed by thioredoxin reductase (NADPH): P40_09470.

This pathway is Selenocompound metabolism - Alloalcanivorax xenomutans.
KEGG pathway axe00450
Class: Metabolism > Metabolism of other amino acids
